Regulon: ORGLA09G0153800 targets (part 1 of 2)
Species: Oryza glaberrima
Database: PlantRegMap

Genes with the motif in their promoter (1593):
EPlOGLG00000004703 EPlOGLG00000012365 ORGLA04G0092600 ORGLA10G0035600 ORGLA04G0099700 ORGLA03G0074400 ORGLA10G0008800 EPlOGLG00000006121 EPlOGLG00000021467 EPlOGLG00000029468 EPlOGLG00000028763 EPlOGLG00000009107 ORGLA05G0079500 EPlOGLG00000040855 ORGLA02G0190300 ORGLA02G0357500 EPlOGLG00000039967 EPlOGLG00000036161 ORGLA06G0179300 ORGLA11G0207500 ORGLA04G0046100 EPlOGLG00000035696 ORGLA01G0239000 EPlOGLG00000041027 ORGLA11G0135000
EPlOGLG00000030784 EPlOGLG00000004515 ORGLA12G0108800 EPlOGLG00000027214 EPlOGLG00000010600 ORGLA07G0052300 EPlOGLG00000010309 EPlOGLG00000013760 ORGLA08G0072500 ORGLA05G0237400 EPlOGLG00000027998 ORGLA04G0080200 ORGLA01G0039600 EPlOGLG00000023422 EPlOGLG00000013036 EPlOGLG00000002216 ORGLA03G0050300 ORGLA01G0407800 ORGLA04G0242700 EPlOGLG00000009710 EPlOGLG00000025926 EPlOGLG00000034940 ORGLA12G0182500 EPlOGLG00000022516 ORGLA09G0060100
EPlOGLG00000011842 EPlOGLG00000040549 EPlOGLG00000037277 ORGLA08G0042400 EPlOGLG00000032778 EPlOGLG00000010645 ORGLA01G0180200 EPlOGLG00000009639 ORGLA12G0197100 ORGLA07G0029000 EPlOGLG00000000091 ORGLA12G0053800 EPlOGLG00000032995 ORGLA03G0216500 ORGLA02G0289400 EPlOGLG00000039531 EPlOGLG00000034698 EPlOGLG00000025962 EPlOGLG00000009891 EPlOGLG00000008167 EPlOGLG00000040716 ORGLA10G0147600 ORGLA12G0193700 EPlOGLG00000023630 ORGLA08G0174600
EPlOGLG00000017739 ORGLA02G0151100 ORGLA05G0074200 EPlOGLG00000023672 EPlOGLG00000033290 ORGLA02G0167100 EPlOGLG00000036737 EPlOGLG00000003260 ORGLA12G0099100 ORGLA07G0094000 EPlOGLG00000027247 EPlOGLG00000037894 ORGLA07G0266600 ORGLA01G0391300 EPlOGLG00000021918 EPlOGLG00000033345 EPlOGLG00000012781 ORGLA05G0209600 EPlOGLG00000033363 EPlOGLG00000039007 EPlOGLG00000032259 ORGLA04G0249100 EPlOGLG00000031378 EPlOGLG00000027881 EPlOGLG00000031479
EPlOGLG00000013114 EPlOGLG00000016590 EPlOGLG00000002406 EPlOGLG00000018733 ORGLA04G0047900 EPlOGLG00000017740 EPlOGLG00000011119 ORGLA12G0039600 ORGLA05G0146300 ORGLA01G0226500 EPlOGLG00000012030 EPlOGLG00000010226 ORGLA08G0200900 ORGLA03G0152700 EPlOGLG00000031548 EPlOGLG00000032063 ORGLA01G0087100 EPlOGLG00000034611 ORGLA01G0003100 EPlOGLG00000011492 ORGLA03G0058500 ORGLA07G0023900 EPlOGLG00000016110 EPlOGLG00000018057 ORGLA08G0058400
ORGLA06G0179500 ORGLA05G0073200 EPlOGLG00000016038 EPlOGLG00000013081 ORGLA06G0297200 EPlOGLG00000030672 EPlOGLG00000019088 ORGLA07G0090700 EPlOGLG00000000923 EPlOGLG00000038450 EPlOGLG00000015605 ORGLA04G0146600 EPlOGLG00000018657 ORGLA02G0304600 EPlOGLG00000016861 EPlOGLG00000038129 EPlOGLG00000030982 EPlOGLG00000011134 EPlOGLG00000030235 EPlOGLG00000021904 ORGLA11G0204600 EPlOGLG00000028924 ORGLA07G0068600 EPlOGLG00000007444 EPlOGLG00000024920
ORGLA03G0065500 EPlOGLG00000003807 EPlOGLG00000009431 EPlOGLG00000033881 ORGLA04G0183200 EPlOGLG00000018631 EPlOGLG00000039685 EPlOGLG00000009588 EPlOGLG00000020993 EPlOGLG00000039408 ORGLA05G0095800 EPlOGLG00000022622 ORGLA01G0368400 ORGLA02G0351600 ORGLA01G0240500 EPlOGLG00000012106 ORGLA05G0192700 EPlOGLG00000008662 ORGLA08G0180300 EPlOGLG00000018650 EPlOGLG00000001376 EPlOGLG00000014453 ORGLA03G0017300 ORGLA02G0085800 EPlOGLG00000040563
EPlOGLG00000031592 EPlOGLG00000038281 ORGLA04G0237200 ORGLA09G0034400 EPlOGLG00000027179 EPlOGLG00000033027 EPlOGLG00000021440 ORGLA04G0136800 ORGLA10G0052000 ORGLA07G0105000 ORGLA11G0133200 EPlOGLG00000004863 ORGLA06G0167500 EPlOGLG00000007307 EPlOGLG00000007268 EPlOGLG00000024825 EPlOGLG00000015571 EPlOGLG00000009863 EPlOGLG00000019222 EPlOGLG00000008928 EPlOGLG00000023659 EPlOGLG00000004712 ORGLA07G0153200 EPlOGLG00000033351 EPlOGLG00000038296
EPlOGLG00000011783 ORGLA08G0119600 ORGLA06G0154900 ORGLA03G0331900 ORGLA03G0323200 ORGLA04G0173800 EPlOGLG00000025543 EPlOGLG00000039233 ORGLA12G0196600 ORGLA01G0101600 ORGLA08G0228700 ORGLA03G0249100 ORGLA12G0165600 EPlOGLG00000014333 EPlOGLG00000026833 EPlOGLG00000032538 EPlOGLG00000013577 ORGLA03G0157000 EPlOGLG00000025563 EPlOGLG00000023879 EPlOGLG00000014170 ORGLA09G0084000 EPlOGLG00000019044 EPlOGLG00000015145 EPlOGLG00000013853
ORGLA06G0124100 ORGLA03G0329500 ORGLA07G0149000 ORGLA02G0065700 ORGLA06G0089000 ORGLA10G0137400 EPlOGLG00000012972 ORGLA07G0002200 EPlOGLG00000038956 EPlOGLG00000028743 EPlOGLG00000039753 EPlOGLG00000010622 ORGLA08G0026800 ORGLA03G0333400 EPlOGLG00000017105 EPlOGLG00000002833 EPlOGLG00000039211 EPlOGLG00000010871 ORGLA06G0018100 EPlOGLG00000002939 ORGLA07G0267700 EPlOGLG00000032155 ORGLA05G0226500 EPlOGLG00000009286 ORGLA12G0162300
ORGLA03G0125800 EPlOGLG00000028210 EPlOGLG00000038766 EPlOGLG00000000705 EPlOGLG00000034613 EPlOGLG00000018386 EPlOGLG00000008599 ORGLA11G0080900 ORGLA01G0082900 EPlOGLG00000033505 EPlOGLG00000001478 ORGLA05G0085400 EPlOGLG00000029284 EPlOGLG00000008887 EPlOGLG00000012204 ORGLA02G0193200 EPlOGLG00000029177 EPlOGLG00000011989 EPlOGLG00000000017 ORGLA04G0031700 EPlOGLG00000036998 ORGLA09G0095100 EPlOGLG00000033831 EPlOGLG00000019515 ORGLA10G0051800
EPlOGLG00000016004 ORGLA07G0200800 EPlOGLG00000028459 EPlOGLG00000025661 EPlOGLG00000027124 ORGLA10G0142700 EPlOGLG00000039275 ORGLA01G0328700 EPlOGLG00000007055 ORGLA05G0031200 EPlOGLG00000013180 ORGLA10G0049800 EPlOGLG00000009070 EPlOGLG00000016596 EPlOGLG00000006870 ORGLA06G0258900 EPlOGLG00000014973 EPlOGLG00000026734 ORGLA08G0185200 ORGLA04G0124400 EPlOGLG00000034610 EPlOGLG00000004452 EPlOGLG00000010884 ORGLA08G0129600 ORGLA10G0079300
ORGLA06G0058900 EPlOGLG00000033428 ORGLA02G0268200 EPlOGLG00000032853 EPlOGLG00000003518 EPlOGLG00000007564 EPlOGLG00000011780 ORGLA11G0150700 EPlOGLG00000018103 EPlOGLG00000034585 EPlOGLG00000004715 EPlOGLG00000027177 EPlOGLG00000016711 EPlOGLG00000025085 ORGLA07G0133000 EPlOGLG00000021053 ORGLA01G0178100 EPlOGLG00000028673 EPlOGLG00000031025 ORGLA02G0177800 EPlOGLG00000022656 EPlOGLG00000014508 ORGLA07G0169800 EPlOGLG00000034246 EPlOGLG00000038348
EPlOGLG00000023843 EPlOGLG00000041085 ORGLA02G0144700 EPlOGLG00000040944 ORGLA04G0092000 EPlOGLG00000003172 EPlOGLG00000022145 ORGLA01G0246300 EPlOGLG00000013217 EPlOGLG00000014822 EPlOGLG00000012426 EPlOGLG00000037401 ORGLA10G0150000 EPlOGLG00000013782 ORGLA04G0149200 ORGLA01G0059300 ORGLA10G0122300 EPlOGLG00000028744 EPlOGLG00000027403 EPlOGLG00000014536 EPlOGLG00000014824 EPlOGLG00000009859 ORGLA05G0225900 EPlOGLG00000024387 ORGLA04G0116000
ORGLA03G0284300 EPlOGLG00000017929 ORGLA02G0223300 ORGLA01G0236300 EPlOGLG00000038838 ORGLA02G0301600 EPlOGLG00000038569 EPlOGLG00000037969 ORGLA02G0176700 ORGLA05G0063700 EPlOGLG00000015354 EPlOGLG00000012826 ORGLA02G0174700 EPlOGLG00000023680 EPlOGLG00000008059 ORGLA04G0099300 EPlOGLG00000016284 EPlOGLG00000040477 EPlOGLG00000004939 ORGLA05G0104000 ORGLA11G0117900 EPlOGLG00000004379 EPlOGLG00000003317 ORGLA07G0109600 EPlOGLG00000006152
EPlOGLG00000010165 EPlOGLG00000012216 ORGLA06G0199500 EPlOGLG00000029107 ORGLA04G0119200 EPlOGLG00000011873 ORGLA05G0016300 EPlOGLG00000006605 ORGLA11G0091200 EPlOGLG00000029272 ORGLA02G0146300 EPlOGLG00000021863 ORGLA07G0050200 ORGLA04G0116600 ORGLA07G0185700 EPlOGLG00000013335 ORGLA05G0189600 EPlOGLG00000037383 EPlOGLG00000023988 EPlOGLG00000006554 EPlOGLG00000036252 ORGLA02G0049400 EPlOGLG00000011177 ORGLA01G0359600 EPlOGLG00000011800
ORGLA06G0044700 ORGLA03G0058100 EPlOGLG00000035049 EPlOGLG00000033968 EPlOGLG00000028599 ORGLA07G0170600 EPlOGLG00000035713 EPlOGLG00000039557 ORGLA11G0112800 ORGLA06G0129400 EPlOGLG00000001470 EPlOGLG00000000701 EPlOGLG00000039526 EPlOGLG00000027418 EPlOGLG00000011323 ORGLA06G0162400 EPlOGLG00000004359 EPlOGLG00000010470 EPlOGLG00000027368 EPlOGLG00000003816 ORGLA07G0135700 ORGLA06G0005800 EPlOGLG00000028409 EPlOGLG00000033728 ORGLA12G0085600
EPlOGLG00000016041 EPlOGLG00000011606 EPlOGLG00000018974 EPlOGLG00000028899 EPlOGLG00000019245 EPlOGLG00000025608 ORGLA02G0112700 EPlOGLG00000008552 EPlOGLG00000017282 EPlOGLG00000008553 ORGLA01G0294000 EPlOGLG00000001698 ORGLA09G0172000 ORGLA04G0266200 EPlOGLG00000025669 EPlOGLG00000010031 ORGLA11G0130100 EPlOGLG00000010829 EPlOGLG00000013679 ORGLA03G0052500 EPlOGLG00000033461 ORGLA08G0030000 ORGLA03G0338700 EPlOGLG00000028697 EPlOGLG00000028426
EPlOGLG00000038310 EPlOGLG00000024919 ORGLA01G0382500 ORGLA09G0042600 EPlOGLG00000024037 EPlOGLG00000003082 ORGLA06G0029100 ORGLA11G0094000 ORGLA01G0367300 EPlOGLG00000013582 EPlOGLG00000009886 ORGLA04G0224400 EPlOGLG00000025077 EPlOGLG00000007264 ORGLA02G0312000 EPlOGLG00000004112 EPlOGLG00000016751 ORGLA02G0216700 ORGLA06G0111200 EPlOGLG00000006812 ORGLA10G0068700 ORGLA04G0049800 EPlOGLG00000005796 ORGLA02G0226500 EPlOGLG00000035034
EPlOGLG00000012419 ORGLA12G0069000 ORGLA10G0136500 ORGLA07G0264800 ORGLA06G0160500 ORGLA02G0009600 ORGLA08G0039800 ORGLA05G0242500 ORGLA12G0120100 EPlOGLG00000021245 ORGLA01G0224100 EPlOGLG00000039432 ORGLA02G0181500 EPlOGLG00000039539 ORGLA08G0055400 ORGLA01G0117200 EPlOGLG00000002093 ORGLA03G0032800 ORGLA03G0222600 EPlOGLG00000035719 ORGLA07G0224500 EPlOGLG00000037100 ORGLA06G0125100 ORGLA11G0170200 ORGLA04G0163000
EPlOGLG00000032008 ORGLA05G0032000 ORGLA05G0112100 EPlOGLG00000012563 EPlOGLG00000001027 ORGLA09G0159100 ORGLA03G0132300 ORGLA03G0171600 EPlOGLG00000033788 EPlOGLG00000023907 EPlOGLG00000020799 EPlOGLG00000004761 EPlOGLG00000010041 EPlOGLG00000031707 EPlOGLG00000001985 EPlOGLG00000011162 EPlOGLG00000020261 EPlOGLG00000038857 EPlOGLG00000028373 EPlOGLG00000012382 EPlOGLG00000017037 EPlOGLG00000002472 EPlOGLG00000012136 EPlOGLG00000007116 EPlOGLG00000015557
ORGLA03G0416000 EPlOGLG00000002232 ORGLA10G0015100 ORGLA03G0168700 ORGLA02G0111500 EPlOGLG00000010743 EPlOGLG00000014539 EPlOGLG00000000842 EPlOGLG00000019357 ORGLA06G0274600 EPlOGLG00000014893 EPlOGLG00000015099 ORGLA05G0013900 EPlOGLG00000011491 ORGLA06G0001100 EPlOGLG00000017878 EPlOGLG00000035829 EPlOGLG00000039257 ORGLA02G0248800 EPlOGLG00000037696 EPlOGLG00000039213 EPlOGLG00000033989 ORGLA06G0285400 EPlOGLG00000039584 EPlOGLG00000038712
ORGLA04G0069800 ORGLA02G0012800 ORGLA06G0077400 EPlOGLG00000013314 EPlOGLG00000039961 ORGLA03G0011100 ORGLA12G0053700 EPlOGLG00000000015 ORGLA02G0268300 ORGLA09G0110200 EPlOGLG00000025825 ORGLA12G0085700 ORGLA02G0090800 ORGLA07G0182300 ORGLA05G0178600 ORGLA03G0191400 ORGLA05G0110200 EPlOGLG00000017101 EPlOGLG00000013353 EPlOGLG00000029918 EPlOGLG00000017081 EPlOGLG00000038808 EPlOGLG00000018373 EPlOGLG00000018234 ORGLA04G0279800
EPlOGLG00000011353 ORGLA05G0103500 ORGLA06G0046600 EPlOGLG00000033575 EPlOGLG00000027502 EPlOGLG00000016530 ORGLA07G0099200 EPlOGLG00000007536 ORGLA01G0038100 EPlOGLG00000040632 EPlOGLG00000015917 EPlOGLG00000040254 EPlOGLG00000006976 EPlOGLG00000030715 EPlOGLG00000008092 EPlOGLG00000006701 EPlOGLG00000015931 ORGLA06G0110600 EPlOGLG00000028041 ORGLA03G0320800 ORGLA07G0151400 EPlOGLG00000040558 ORGLA12G0198400 ORGLA02G0330900 ORGLA04G0098700
ORGLA06G0141400 ORGLA03G0008900 EPlOGLG00000015887 ORGLA06G0027900 EPlOGLG00000000016 EPlOGLG00000006438 ORGLA06G0274700 EPlOGLG00000035608 ORGLA07G0238500 ORGLA12G0056800 EPlOGLG00000009456 ORGLA02G0103200 EPlOGLG00000024941 ORGLA03G0035600 ORGLA07G0219000 EPlOGLG00000009427 EPlOGLG00000009903 ORGLA01G0056600 EPlOGLG00000013558 EPlOGLG00000001074 EPlOGLG00000027072 ORGLA01G0169900 ORGLA07G0156300 EPlOGLG00000000644 ORGLA08G0211600
EPlOGLG00000039099 EPlOGLG00000011210 ORGLA06G0187700 EPlOGLG00000021990 EPlOGLG00000015129 ORGLA01G0320100 EPlOGLG00000010084 EPlOGLG00000011882 EPlOGLG00000037596 EPlOGLG00000010588 ORGLA02G0313400 EPlOGLG00000018715 EPlOGLG00000018570 ORGLA07G0026400 EPlOGLG00000001313 EPlOGLG00000014460 EPlOGLG00000011135 ORGLA10G0064500 EPlOGLG00000030802 ORGLA07G0245500 EPlOGLG00000023534 ORGLA11G0050100 EPlOGLG00000022966 EPlOGLG00000016663 EPlOGLG00000021972
EPlOGLG00000023667 ORGLA03G0036300 EPlOGLG00000029238 ORGLA09G0104900 EPlOGLG00000039336 EPlOGLG00000035277 ORGLA10G0131800 ORGLA12G0182900 ORGLA06G0077100 ORGLA07G0077300 EPlOGLG00000016151 ORGLA06G0178600 ORGLA08G0158700 EPlOGLG00000040708 EPlOGLG00000031154 EPlOGLG00000023282 EPlOGLG00000025770 EPlOGLG00000027275 EPlOGLG00000015060 ORGLA05G0235600 ORGLA07G0121700 ORGLA02G0041600 ORGLA01G0348800 EPlOGLG00000005328 ORGLA05G0080200
EPlOGLG00000011212 ORGLA01G0361900 ORGLA08G0092900 EPlOGLG00000013155 EPlOGLG00000031887 ORGLA02G0294400 EPlOGLG00000030751 EPlOGLG00000011488 EPlOGLG00000009721 ORGLA05G0214400 EPlOGLG00000037906 ORGLA08G0128200 ORGLA10G0059300 ORGLA04G0134900 ORGLA11G0156400 ORGLA07G0160600 ORGLA06G0203500 EPlOGLG00000020735 ORGLA09G0132200 ORGLA06G0099400 ORGLA04G0137800 EPlOGLG00000039227 ORGLA03G0368700 EPlOGLG00000012473 EPlOGLG00000016289
EPlOGLG00000032302 EPlOGLG00000019292 ORGLA08G0011400 EPlOGLG00000001273 EPlOGLG00000020025 EPlOGLG00000020098 EPlOGLG00000027736 EPlOGLG00000004055 EPlOGLG00000003233 EPlOGLG00000017650 EPlOGLG00000003775 EPlOGLG00000032334 EPlOGLG00000030618 ORGLA10G0104800 EPlOGLG00000024901 EPlOGLG00000012143 EPlOGLG00000034568 EPlOGLG00000003211 ORGLA04G0133800 EPlOGLG00000027363 EPlOGLG00000028200 ORGLA02G0331000 EPlOGLG00000007309 EPlOGLG00000007786 EPlOGLG00000013971
EPlOGLG00000013653 EPlOGLG00000036965 EPlOGLG00000006235 EPlOGLG00000012693 EPlOGLG00000003433 EPlOGLG00000030787 EPlOGLG00000014823 EPlOGLG00000036952 EPlOGLG00000038872 EPlOGLG00000026078 EPlOGLG00000022062 ORGLA12G0030600 EPlOGLG00000015689 ORGLA03G0361000 ORGLA06G0044900 EPlOGLG00000005361 EPlOGLG00000021901 ORGLA05G0235300 ORGLA02G0231100 ORGLA11G0183400 ORGLA12G0012600 EPlOGLG00000028636 EPlOGLG00000014133 EPlOGLG00000037525 ORGLA02G0103000
EPlOGLG00000028713 EPlOGLG00000016429 ORGLA05G0235800 EPlOGLG00000027331 EPlOGLG00000016536 EPlOGLG00000039048 ORGLA03G0057900 ORGLA12G0112800 EPlOGLG00000005291 ORGLA01G0104800 ORGLA06G0281500 EPlOGLG00000025344 EPlOGLG00000021773 EPlOGLG00000014952 ORGLA02G0298200 EPlOGLG00000021842 ORGLA04G0039900 ORGLA12G0195200 ORGLA06G0274500 ORGLA02G0242000 EPlOGLG00000010363 EPlOGLG00000018166 EPlOGLG00000027472 ORGLA06G0179900 EPlOGLG00000039677
EPlOGLG00000002747 EPlOGLG00000011589 EPlOGLG00000040635 ORGLA03G0050000 ORGLA01G0407900 EPlOGLG00000023551 EPlOGLG00000000846 EPlOGLG00000001130 ORGLA01G0188600 ORGLA10G0080300 EPlOGLG00000011707 EPlOGLG00000017843 EPlOGLG00000035045 EPlOGLG00000002870 EPlOGLG00000038623 ORGLA06G0185200 EPlOGLG00000015151 ORGLA02G0161200 EPlOGLG00000033620 ORGLA12G0106700 EPlOGLG00000020058 ORGLA08G0102200 ORGLA02G0328000 EPlOGLG00000028205 EPlOGLG00000005448
